# Glycoside Hydrolase family GH16_22

CAZy family.
Activities in Family: : [retaining] β-1,3-glucanosyltransglucosidase (EC 2.4.1.-); β-transglycosidase (EC 2.4.1.-); Chitin β-1,3/1,6-glucanosyltransferase (EC 2.4.1.-); Xyloglucan:xyloglucosyl transferase (EC 2.4.1.207); GlcNAc-α-1,4-Gal-releasing endo-β-galactosidase (EC 3.2.1.-); MLG endo-β-1,4-glucosidase (EC 3.2.1.-); [retaining] β-1,3-glucanase (EC 3.2.1.-); α-carrageenase (EC 3.2.1.-); β-carrageenase (EC 3.2.1.-); Endo-β-1,4-galactosidase (EC 3.2.1.-); Keratan-sulfate endo-β-1,4-galactosidase / keratanase (EC 3.2.1.103); Xyloglucan-specific endo-β-1,4-glucanase / endo-xyloglucanase (EC 3.2.1.151); [retaining] β-porphyranase (EC 3.2.1.178); Endo-β-1,3-galactanase (EC 3.2.1.181); β-glucosidase (EC 3.2.1.21); β-galactosidase (EC 3.2.1.23); Hyaluronidase / hyaluronoglucosaminidase (EC 3.2.1.35); Endo-β-1,3-glucanase / laminarinase (EC 3.2.1.39); Exo-β-1,3-glucanase (EC 3.2.1.58); Endo-β-1,3(4)-glucanase / lichenase-laminarinase (EC 3.2.1.6); Lichenase / endo-β-1,3-1,4-glucanase (EC 3.2.1.73); β-agarase (EC 3.2.1.81); κ-carrageenase (EC 3.2.1.83);
Activities in Sub Family: No known activity in this subfamily.
Mechanism: Retaining e
Clan: GH-B
3D Structure Status: β-jelly roll
Catalytic Nucleophile/Base: Glu (experimental)
Catalytic Proton Donor: Glu (experimental)
Note: Subfamilies established in (Viborg et al., 2019) [PMID: 31501245]